Entner-Doudoroff pathway in Nonomuraea fuscirosea

Class: Carbohydrate metabolism. Proteins placed by automatic annotation (unreviewed entries).

Member: phosphogluconate dehydratase (EC 4.2.1.12). Genes: edd (B0I32_11332, A0A2T0MTQ5)
  6-phospho-D-gluconate = 2-dehydro-3-deoxy-6-phospho-D-gluconate + H2O [RHEA:17277]
